Pathway: Pyrimidine metabolism - Bdellovibrio sp. qaytius
KEGG pathway bdq00240
Organism: Bdellovibrio sp. qaytius (Prokaryotes > Bacteria > Bdellovibrionota > Bdellovibrio)
Projected from a reference pathway through KEGG orthologs, so not all of it need apply to this organism.
Class: Metabolism > Nucleotide metabolism

Pyrimidine deoxyribonucleotide biosynthesis, UDP => dTTP (module M00938, complete in this genome):
1) UDP => dUDP. dUDP + Thioredoxin disulfide + H2O <=> Thioredoxin + UDP (R02018, EC 1.17.4.1). Catalysed by ribonucleoside-diphosphate reductase alpha chain: CIK05_05005, CIK05_08290; ribonucleoside-diphosphate reductase beta chain: CIK05_08285.
2) dUDP <=> dUTP. ATP + dUDP <=> ADP + dUTP (R02331, EC 2.7.4.6). Catalysed by nucleoside-diphosphate kinase: CIK05_15580.
3) dUTP => dUMP. dUTP + H2O <=> dUMP + Diphosphate (R02100, EC 3.6.1.23). Catalysed by dUTP diphosphatase: CIK05_10265.
4) dUMP => dTMP. dUMP + 5,10-Methylenetetrahydrofolate <=> Dihydrofolate + dTMP (R02101, EC 2.1.1.45). Catalysed by thymidylate synthase: CIK05_03140.
5) dTMP => dTDP. ATP + dTMP <=> ADP + dTDP (R02094, EC 2.7.4.9). Catalysed by dTMP kinase: CIK05_03900.
6) dTDP <=> dTTP. ATP + dTDP <=> ADP + dTTP (R02093, EC 2.7.4.6). Catalysed by nucleoside-diphosphate kinase: CIK05_15580.

Pyrimidine ribonucleotide biosynthesis, UMP => UDP/UTP,CDP/CTP (module M00052, complete in this genome):
1) UMP <=> UDP. ATP + UMP <=> ADP + UDP (R00158, EC 2.7.4.22). Catalysed by uridylate kinase: CIK05_15290.
2) UDP <=> UTP. ATP + UDP <=> ADP + UTP (R00156, EC 2.7.4.6). Catalysed by nucleoside-diphosphate kinase: CIK05_15580.
3) UTP => CTP. ATP + UTP + Ammonia <=> ADP + Orthophosphate + CTP (R00571, EC 6.3.4.2). Catalysed by CTP synthase: pyrG (CIK05_13040). Alternatively: ATP + UTP + L-Glutamine + H2O <=> ADP + Orthophosphate + CTP + L-Glutamate (R00573, EC 6.3.4.2). Catalysed by CTP synthase: pyrG.
4) CTP <=> CDP. ATP + CDP <=> ADP + CTP (R00570, EC 2.7.4.6). Catalysed by nucleoside-diphosphate kinase: CIK05_15580.

Deoxyribonucleotide biosynthesis, ADP/GDP/CDP/UDP => dATP/dGTP/dCTP/dUTP (module M00053, complete in this genome):
1) ADP => dADP. dADP + Thioredoxin disulfide + H2O <=> Thioredoxin + ADP (R02017, EC 1.17.4.1). Catalysed by ribonucleoside-diphosphate reductase alpha chain: CIK05_05005, CIK05_08290; ribonucleoside-diphosphate reductase beta chain: CIK05_08285.
2) dADP => dATP. ATP + dADP <=> ADP + dATP (R01137, EC 2.7.4.6). Catalysed by nucleoside-diphosphate kinase: CIK05_15580.
3) New starting compound: GDP => dGDP. dGDP + Thioredoxin disulfide + H2O <=> GDP + Thioredoxin (R02019, EC 1.17.4.1). Catalysed by ribonucleoside-diphosphate reductase alpha chain: CIK05_05005, CIK05_08290; ribonucleoside-diphosphate reductase beta chain: CIK05_08285.
4) dGDP => dGTP. ATP + dGDP <=> ADP + dGTP (R01857, EC 2.7.4.6). Catalysed by nucleoside-diphosphate kinase: CIK05_15580.
5) New starting compound: CDP => dCDP. dCDP + Thioredoxin disulfide + H2O <=> Thioredoxin + CDP (R02024, EC 1.17.4.1). Catalysed by ribonucleoside-diphosphate reductase alpha chain: CIK05_05005, CIK05_08290; ribonucleoside-diphosphate reductase beta chain: CIK05_08285.
6) dCDP <=> dCTP. ATP + dCDP <=> ADP + dCTP (R02326, EC 2.7.4.6). Catalysed by nucleoside-diphosphate kinase: CIK05_15580.
7) New starting compound: UDP => dUDP. Reaction R02018 (CIK05_05005, CIK05_08290, CIK05_08285), as in step 1 of module M00938.
8) dUDP <=> dUTP. Reaction R02331 (CIK05_15580), as in step 2 of module M00938.

De novo pyrimidine biosynthesis, glutamine (+ PRPP) => UMP (module M00051, partly present):
1) L-Glutamine => Carbamoyl phosphate. 2 ATP + L-Glutamine + HCO3- + H2O <=> 2 ADP + Orthophosphate + L-Glutamate + Carbamoyl phosphate (R00575, EC 6.3.5.5). Catalysed by carbamoyl-phosphate synthase large subunit: carB (CIK05_03320); carbamoyl-phosphate synthase small subunit: CIK05_03310.
2) Carbamoyl phosphate => N-Carbamoyl-L-aspartate. Carbamoyl phosphate + L-Aspartate <=> Orthophosphate + N-Carbamoyl-L-aspartate (R01397, EC 2.1.3.2). Catalysed by aspartate carbamoyltransferase catalytic subunit: CIK05_03305.
3) N-Carbamoyl-L-aspartate <=> (S)-Dihydroorotate. (S)-Dihydroorotate + H2O <=> N-Carbamoyl-L-aspartate (R01993, EC 3.5.2.3). Catalysed by dihydroorotase: CIK05_11510.
4) (S)-Dihydroorotate <=> Orotate. (S)-Dihydroorotate + Quinone <=> Orotate + Hydroquinone (R01868, EC 1.3.5.2). Catalysed by dihydroorotate dehydrogenase: CIK05_13360.
5) Orotate + 5-Phospho-alpha-D-ribose 1-diphosphate <=> Orotidine 5'-phosphate. Orotidine 5'-phosphate + Diphosphate <=> Orotate + 5-Phospho-alpha-D-ribose 1-diphosphate (R01870, EC 2.4.2.10). Catalysed by orotate phosphoribosyltransferase: pyrE (CIK05_03690).
6) Orotidine 5'-phosphate => UMP. Orotidine 5'-phosphate <=> UMP + CO2 (R00965, EC 4.1.1.23). Catalysed by orotidine-5'-phosphate decarboxylase: CIK05_12470.

Further reactions:
  3-Oxopropanoate => 3-Hydroxypropanoate. 3-Hydroxypropanoate + NADP+ <=> 3-Oxopropanoate + NADPH + H+ (R09289, EC 1.1.1.-). Catalysed by 3-hydroxy acid dehydrogenase / malonic semialdehyde reductase: CIK05_06455.
  Uracil => UMP. UMP + Diphosphate <=> Uracil + 5-Phospho-alpha-D-ribose 1-diphosphate (R00966, EC 2.4.2.9). Catalysed by uracil phosphoribosyltransferase: CIK05_04090, CIK05_03160.
  Uridine => UMP. ATP + Uridine <=> ADP + UMP (R00964, EC 2.7.1.48). Catalysed by uridine kinase: CIK05_04095.
  Uridine => UMP. UTP + Uridine <=> UDP + UMP (R00967). Catalysed by uridine kinase: CIK05_04095.
  Uridine => UMP. GTP + Uridine <=> GDP + UMP (R00968, EC 2.7.1.48). Catalysed by uridine kinase: CIK05_04095.
  Uridine => UMP. ITP + Uridine <=> IDP + UMP (R00970). Catalysed by uridine kinase: CIK05_04095.
  Uridine <=> Uracil. Uridine + Orthophosphate <=> Uracil + alpha-D-Ribose 1-phosphate (R01876, EC 2.4.2.2). Catalysed by pyrimidine-nucleoside phosphorylase: CIK05_15705.
  Uridine => UMP. dGTP + Uridine <=> dGDP + UMP (R01880). Catalysed by uridine kinase: CIK05_04095.
  Uridine => UMP. dTTP + Uridine <=> dTDP + UMP (R02097). Catalysed by uridine kinase: CIK05_04095.
  Uridine => UMP. dCTP + Uridine <=> dCDP + UMP (R02327). Catalysed by uridine kinase: CIK05_04095.
  Uridine => UMP. dUTP + Uridine <=> dUDP + UMP (R02332). Catalysed by uridine kinase: CIK05_04095.
  dUMP => dUDP. ATP + dUMP <=> ADP + dUDP (R02098, EC 2.7.4.9). Catalysed by dTMP kinase: CIK05_03900.
  Deoxyuridine => dUMP. ATP + Deoxyuridine <=> ADP + dUMP (R02099, EC 2.7.1.21). Catalysed by thymidine kinase: CIK05_14105.
  Deoxyuridine <=> Uracil. Deoxyuridine + Orthophosphate <=> Uracil + 2-Deoxy-D-ribose 1-phosphate (R02484, EC 2.4.2.2). Catalysed by pyrimidine-nucleoside phosphorylase: CIK05_15705.
  Thymidine => dTMP. ATP + Thymidine <=> ADP + dTMP (R01567, EC 2.7.1.21). Catalysed by thymidine kinase: CIK05_14105.
  Thymidine <=> Thymine + 2-Deoxy-D-ribose 1-phosphate. Thymidine + Orthophosphate <=> Thymine + 2-Deoxy-D-ribose 1-phosphate (R01570, EC 2.4.2.2). Catalysed by pyrimidine-nucleoside phosphorylase: CIK05_15705.
  dTTP => dTMP. dTTP + H2O <=> dTMP + Diphosphate (R11323, EC 3.6.1.9). Catalysed by nucleoside triphosphate diphosphatase: CIK05_10505.
  UTP => UMP. UTP + H2O <=> UMP + Diphosphate (R00662, EC 3.6.1.9). Catalysed by nucleoside triphosphate diphosphatase: CIK05_10505.
  CTP => CMP. CTP + H2O <=> CMP + Diphosphate (R00515, EC 3.6.1.9). Catalysed by nucleoside triphosphate diphosphatase: CIK05_10505.
  Cytosine <=> Cytidine. Cytidine + Orthophosphate <=> Cytosine + alpha-D-Ribose 1-phosphate (R02296, EC 2.4.2.2). Catalysed by pyrimidine-nucleoside phosphorylase: CIK05_15705.
  Cytidine => CMP. ATP + Cytidine <=> ADP + CMP (R00513, EC 2.7.1.48). Catalysed by uridine kinase: CIK05_04095.
  Cytidine => CMP. UTP + Cytidine <=> UDP + CMP (R00516). Catalysed by uridine kinase: CIK05_04095.
  CMP <=> CDP. ATP + CMP <=> ADP + CDP (R00512, EC 2.7.4.25). Catalysed by CMP/dCMP kinase: cmk (CIK05_03960).
  dCMP => dUMP. dCMP + H2O <=> dUMP + Ammonia (R01663, EC 3.5.4.12). Catalysed by dCMP deaminase: CIK05_10805.
  dCMP <=> dCDP. ATP + dCMP <=> ADP + dCDP (R01665, EC 2.7.4.25). Catalysed by CMP/dCMP kinase: cmk.
  2'-Deoxy-5-hydroxymethylcytidine-5'-diphosphate => 2'-Deoxy-5-hydroxymethylcytidine-5'-triphosphate. 2'-Deoxy-5-hydroxymethylcytidine-5'-diphosphate + ATP <=> 2'-Deoxy-5-hydroxymethylcytidine-5'-triphosphate + ADP (R00139, EC 2.7.4.6). Catalysed by nucleoside-diphosphate kinase: CIK05_15580.
  Deoxycytidine => Deoxyuridine. Deoxycytidine + H2O <=> Deoxyuridine + Ammonia (R02485, EC 3.5.4.5). Catalysed by cytidine deaminase: cdd (CIK05_06605).
  Cytidine => CMP. GTP + Cytidine <=> GDP + CMP (R00517, EC 2.7.1.48). Catalysed by uridine kinase: CIK05_04095.
  Cytidine => CMP. dATP + Cytidine <=> dADP + CMP (R01548). Catalysed by uridine kinase: CIK05_04095.
  Cytidine => Uridine. Cytidine + H2O <=> Uridine + Ammonia (R01878, EC 3.5.4.5). Catalysed by cytidine deaminase: cdd.
  Cytidine => CMP. dGTP + Cytidine <=> dGDP + CMP (R02091). Catalysed by uridine kinase: CIK05_04095.
  Cytidine => CMP. dCTP + Cytidine <=> dCDP + CMP (R02371). Catalysed by uridine kinase: CIK05_04095.
  Cytidine => CMP. dUTP + Cytidine <=> dUDP + CMP (R02372). Catalysed by uridine kinase: CIK05_04095.

Modules complete in this genome:
  Pyrimidine ribonucleotide biosynthesis, UMP => UDP/UTP,CDP/CTP (M00052)
  Deoxyribonucleotide biosynthesis, ADP/GDP/CDP/UDP => dATP/dGTP/dCTP/dUTP (M00053)
  Pyrimidine deoxyribonucleotide biosynthesis, UDP => dTTP (M00938)
